L-threonine biosynthesis in Dyella tabacisoli

Class: Amino-acid biosynthesis. Proteins placed by automatic annotation (unreviewed entries).

Sub-pathway: L-threonine from L-aspartate
Step 2 of 5: aspartate-semialdehyde dehydrogenase (EC 1.2.1.11). Genes: asd (DVJ77_02220, A0A369UYK2)
  L-aspartate 4-semialdehyde + phosphate + NADP(+) = 4-phospho-L-aspartate + NADPH + H(+) [RHEA:24284]
Step 3 of 5: homoserine dehydrogenase (EC 1.1.1.3). Genes: DVJ77_16825 (A0A369UJ22), DVJ77_15515 (A0A369UJT1)
  L-homoserine + NAD(+) = L-aspartate 4-semialdehyde + NADH + H(+) [RHEA:15757]
  L-homoserine + NADP(+) = L-aspartate 4-semialdehyde + NADPH + H(+) [RHEA:15761]
Step 4 of 5: homoserine kinase (EC 2.7.1.39). Genes: thrB (DVJ77_15510, A0A369UJF7)
  L-homoserine + ATP = O-phospho-L-homoserine + ADP + H(+) [RHEA:13985]
Step 5 of 5: threonine synthase (EC 4.2.3.1). Genes: DVJ77_15505 (A0A369UJD9)
  O-phospho-L-homoserine + H2O = L-threonine + phosphate [RHEA:10840]

Not placed at a step:
Other members. Genes: DVJ77_19630 (A0A369UK30)
